Phospholipid metabolism in Ruegeria meonggei

Class: Lipid metabolism. Proteins placed by automatic annotation (unreviewed entries).

Member: acyl phosphate:glycerol-3-phosphate acyltransferase (EC 2.3.1.275). Genes: plsY (RUM8411_02464, A0A1X6ZH30)
  an acyl phosphate + sn-glycerol 3-phosphate = a 1-acyl-sn-glycero-3-phosphate + phosphate [RHEA:34075]
Member: phosphate acyltransferase (EC 2.3.1.274). Genes: plsX (RUM8411_00239, A0A1X6Y6Z8)
  a fatty acyl-[ACP] + phosphate = an acyl phosphate + holo-[ACP] [RHEA:42292]
